One subsystem of 293424.5 (emmamglass/bacterialvaginosis_interactions), a genome-scale metabolic model of uncultured Gardnerella sp.: 6 reactions and 10 genes.
The model file names no subsystems; reactions are grouped by the subsystem or pathway that their identifiers have in BiGG, VMH, KEGG or MetaCyc, so a group may be only a fragment of its pathway.
Identifiers like lrs:PX52LOC_03356 are KEGG genes, often of other species, which seem to stand in for this genome's matching genes.

1. Lactose galactohydrolase, EC 3.2.1.108
   beta-Lactose + H2O ⇌ beta D-Galactose + ALPHA-D-GLUCOSE  (cytosol)
   Genes: lrs:PX52LOC_03356 or bbp:BBPR_0482 or stv:V470_03170 or bbi:BBIF_0507

2. Sucrose Alpha-Glucohydrolase, EC 3.2.1.10, 3.2.1.20, 3.2.1.26
   Sucrose + H2O ⇌ D-Fructose + ALPHA-D-GLUCOSE  (cytosol)
   Genes: gwc:GWCH70_0704 or gva:HMPREF0424_1332

3. 4-epimerase, EC 5.1.3.2
   UDP-glucose ⇌ UDP-galactose  (cytosol)
   Genes: gvg:HMPREF0421_21174

4. UDP-D-galactopyranose furanomutase, EC 5.4.99.9
   UDP-galactose ⇌ UDP-D-galacto-1,4-furanose  (cytosol)
   Genes: gva:HMPREF0424_1179 or agv:OJF2_40660

5. UDPglucose:alpha-D-galactose-1-phosphate uridylyltransferase, EC 2.7.7.12
   D-Galactose 1-phosphate + UDP-glucose ⇌ UDP-galactose + Glucose-1-phosphate  (cytosol)
   Genes: gvh:HMPREF9231_0439

6. Utp:Alpha-D-Galactose-1-Phosphate Uridylyltransferase, EC 2.7.7.10
   D-Galactose 1-phosphate + UTP ⇌ PPi + UDP-galactose  (cytosol)

Genes: lrs:PX52LOC_03356, bbp:BBPR_0482, stv:V470_03170, bbi:BBIF_0507, gwc:GWCH70_0704, gva:HMPREF0424_1332, gva:HMPREF0424_1179, agv:OJF2_40660, gvg:HMPREF0421_21174, gvh:HMPREF9231_0439

Subsystem: Galactose metabolism